Gut microbiome atlas model msp_1948: Reactions with no subsystem (part 1 of 2)
Organism: Faecalicatena orotica (metagenomic species pangenome msp_1948)
346 reactions.

1. Triphosphate phosphohydrolase (rxn00106), EC 3.6.1.25, 3.6.1.1
   Phosphate + PPi -> H2O + Triphosphate  (cytosol)

2. adenylate kinase (Inorganic triphosphate) (rxn10052), EC 2.7.4.3
   AMP + H+ + Triphosphate <-> ADP + PPi  (cytosol)

3. Adenosine 3',5'-bisphosphate 3'(2')-phosphohydrolase (rxn00137), EC 3.1.3.7
   H2O + Adenosine 3-5-bisphosphate -> Phosphate + AMP + H+  (cytosol)

4. S-Adenosyl-L-homocysteine aminohydrolase (rxn00142), EC 3.5.4.28
   NH3 + S-Inosyl-L-homocysteine -> H2O + S-Adenosyl-homocysteine + H+  (cytosol)

5. S-adenosyl-L-methionine:arsenite As-methyltransferase (rxn04009), EC 2.1.1.137
   S-Adenosyl-L-methionine + Arsenite <-> S-Adenosyl-homocysteine + 2 H+ + Methylarsonate  (cytosol)

6. S-adenosyl-L-methionine:cobalt-factor-II C20-methyltransferase (rxn04046), EC 2.1.1.151
   S-Adenosyl-L-methionine + Cobalt-precorrin 2 <-> S-Adenosyl-homocysteine + H+ + Cobalt-precorrin 3  (cytosol)

7. uroporphyrinogen methyltransferase (rxn09557), EC 2.1.1.107
   2 S-Adenosyl-L-methionine + UroporphyrinogenIII <-> 2 S-Adenosyl-homocysteine + 4 H+ + Sirohydrochlorin  (cytosol)

8. sirohydrochlorin ferrochelatase (rxn12221)
   Fe2+ + Sirohydrochlorin <-> 2 H+ + Siroheme  (cytosol)

9. Biomass_Bacteria
   54.613 H2O + 59.98 ATP + 0.001787 NAD + 4.5e-05 NADH + 0.000335 NADPH + 0.000112 NADP + 0.000168 CoA + 0.01128 NH3 + 0.000223 FAD + 0.000223 Pyridoxal phosphate + 0.000223 S-Adenosyl-L-methionine + 0.000279 Acetyl-CoA + 0.2557 L-Glutamate + 0.000223 Heme + 0.003008 Mn2+ + 0.5953 Glycine + 0.003008 Zn2+ + 0.4991 L-Alanine + 0.2091 GTP + 0.3334 L-Lysine + 0.2342 L-Aspartate + 0.000223 GSH + 0.00376 Sulfate + 0.2874 L-Arginine + 0.1298 CTP + 0.2557 L-Glutamine + 0.2097 L-Serine + 0.000223 TPP + 0.003008 Cu2+ + 0.1493 L-Methionine + 0.1401 UTP + 0.004512 Ca2+ + 0.05523 L-Tryptophan + 0.18 L-Phenylalanine + 0.134 L-Tyrosine + 3.1e-05 Malonyl-CoA + 9.8e-05 Succinyl-CoA + 0.08899 L-Cysteine + 0.000223 Tetrahydrofolate + 0.004512 Cl- + 0.4378 L-Leucine + 0.02481 dATP + 0.03327 Putrescine + 0.0921 L-Histidine + 0.000223 5-10-Methylenetetrahydrofolate + 0.2148 L-Proline + 0.2342 L-Asparagine + 0.003008 Co2+ + 0.4119 L-Valine + 0.2465 L-Threonine + 0.000223 10-Formyltetrahydrofolate + 0.000223 Chorismate + 0.000223 Riboflavin + 0.02561 dGTP + 0.007519 Mg + 0.006744 Spermidine + 0.2823 L-Isoleucine + 0.000223 5-Methyltetrahydrofolate + 0.02561 dCTP + 0.02481 TTP + 0.000223 Siroheme + 5.5e-05 Bactoprenyl diphosphate + 0.006767 Fe2+ + 0.006767 fe3 + 0.001345 two linked disacharide tripeptide murein units (uncrosslinked, middle of chain) + 0.000605 two disacharide linked murein units, tripeptide crosslinked tetrapeptide (A2pm->D-ala) (middle of chain) + 0.005381 two linked disacharide tetrapeptide murein units (uncrosslinked, middle of chain) + 0.005448 two disacharide linked murein units, tetrapeptide corsslinked tetrapeptide (A2pm->D-ala) (middle of chain) + 0.000673 three disacharide linked murein units (tetrapeptide crosslinked tetrapeptide (A2pm->D-ala) & tetrapeptide corsslinked tetrapeptide (A2pm->D-ala)) (middle of chain) -> 59.81 ADP + 58.8062 Phosphate + 0.7498 PPi + 59.81 H+ + Biomass  (cytosol)

10. D-Mannose-6-phosphate ketol-isomerase (rxn00559), EC 5.3.1.8
   D-mannose-6-phosphate <-> D-fructose-6-phosphate  (cytosol)

11. Pyrophosphate:D-fructose-6-phosphate 1-phosphotransferase (rxn00551), EC 2.7.1.90
   PPi + D-fructose-6-phosphate -> Phosphate + H+ + D-fructose-1,6-bisphosphate  (cytosol)

12. CTP:D-fructose-6-phosphate 1-phosphotransferase (rxn00554), EC 2.7.1.11
   CTP + D-fructose-6-phosphate -> CDP + D-fructose-1,6-bisphosphate  (cytosol)

13. CTP:pyruvate O2-phosphotransferase (rxn00411), EC 2.7.1.40
   Phosphoenolpyruvate + CDP -> Pyruvate + CTP  (cytosol)

14. Cystathionine L-homocysteine-lyase (deaminating) (rxn00950), EC 4.4.1.8
   H2O + Cystathionine <-> NH3 + Pyruvate + Homocysteine  (cytosol)

15. 2-Acetolactate pyruvate-lyase (carboxylating) (rxn02185), EC 2.2.1.6
   TPP + ALCTT <-> Pyruvate + 2-Hydroxyethyl-ThPP  (cytosol)

16. (2S)-2-{[1-(R)-carboxyethyl]amino}pentanoate dehydrogenase (NAD+, (rxn02650), EC 1.5.1.28
   NADH + Pyruvate + H+ + L-Norvaline -> H2O + NAD + (2S)-2-{[1-(R)-Carboxyethyl]amino}pentanoate  (cytosol)

17. Phosphoenolpyruvate:protein-L-histidine N-pros-phosphotransferase (rxn06200), EC 2.7.3.9
   Pyruvate + H+ + Protein N-pros-phosphohistidine -> Phosphoenolpyruvate + Protein histidine  (cytosol)

18. rxn90005, EC 2.7.1.40
   Pyruvate + TTP <-> Phosphoenolpyruvate + dTDP  (cytosol)

19. 4-oxalcitromalate aldolase (rxn12707), EC 4.1.3.17
   4-oxalcitromalate <-> Pyruvate + Oxaloacetate  (cytosol)

20. (S)-2-Aceto-2-hydroxybutanoate pyruvate-lyase (carboxylating) (rxn03194), EC 2.2.1.6
   2-Oxobutyrate + 2-Hydroxyethyl-ThPP -> TPP + 2-Aceto-2-hydroxybutanoate  (cytosol)

21. D-xylulose-5-phosphate:thiamin diphosphate (rxn04676), EC 2.2.1.1, 2.2.1.3
   TPP + D-Xylulose5-phosphate <-> Glyceraldehyde3-phosphate + 2-(1,2-Dihydroxyethyl)-TPP  (cytosol)

22. D-Sedoheptulose-7-phosphate:thiamin diphosphate (rxn04678), EC 2.2.1.1
   TPP + Sedoheptulose7-phosphate <-> ribose-5-phosphate + 2-(1,2-Dihydroxyethyl)-TPP  (cytosol)

23. CTP:Sedoheptulose 7-phosphate 1-phosphotransferase (rxn01346), EC 2.7.1.11
   CTP + Sedoheptulose7-phosphate -> CDP + Sedoheptulose 1,7-bisphosphate  (cytosol)

24. CDP-diacylglycerol synthetase (n-C12:0) (rxn08306), EC 2.7.7.41
   CTP + 1,2-didodecanoyl-sn-glycerol 3-phosphate <-> PPi + CDP-1,2-didodecanoylglycerol  (cytosol)

25. Phosphatidylserine syntase (n-C12:0) (rxn09205), EC 2.7.8.8
   L-Serine + CDP-1,2-didodecanoylglycerol -> CMP + H+ + phosphatidylserine didodecanoyl  (cytosol)

26. Phosphatidylserine decarboxylase (n-C12:0) (rxn09197), EC 4.1.1.65
   2 H+ + phosphatidylserine didodecanoyl <-> CO2 + phosphatidylethanolamine didodecanoyl  (cytosol)

27. CDP-diacylglycerol synthetase (n-C14:0) (rxn08307), EC 2.7.7.41
   CTP + 1,2-ditetradecanoyl-sn-glycerol 3-phosphate <-> PPi + CDP-1,2-ditetradecanoylglycerol  (cytosol)

28. Phosphatidylserine syntase (n-C14:0) (rxn09206), EC 2.7.8.8
   L-Serine + CDP-1,2-ditetradecanoylglycerol -> CMP + H+ + phosphatidylserine ditetradecanoyl  (cytosol)

29. Phosphatidylserine decarboxylase (n-C14:0) (rxn09198), EC 4.1.1.65
   2 H+ + phosphatidylserine ditetradecanoyl <-> CO2 + phosphatidylethanolamine ditetradecanoyl  (cytosol)

30. CDP-diacylglycerol synthetase (n-C14:1) (rxn08308), EC 2.7.7.41
   CTP + 1,2-ditetradec-7-enoyl-sn-glycerol 3-phosphate <-> PPi + CDP-1,2-ditetradec-7-enoylglycerol  (cytosol)

31. Phosphatidylserine syntase (n-C14:1) (rxn09207), EC 2.7.8.8
   L-Serine + CDP-1,2-ditetradec-7-enoylglycerol -> CMP + H+ + phosphatidylserine ditetradec-7-enoyl  (cytosol)

32. Phosphatidylserine decarboxylase (n-C14:1) (rxn09199), EC 4.1.1.65
   2 H+ + phosphatidylserine ditetradec-7-enoyl <-> CO2 + phosphatidylethanolamine ditetradec-7-enoyl  (cytosol)

33. CDP-diacylglycerol synthetase (n-C16:0) (rxn08309), EC 2.7.7.41
   CTP + 1,2-dihexadecanoyl-sn-glycerol 3-phosphate <-> PPi + CDP-1,2-dihexadecanoylglycerol  (cytosol)

34. Phosphatidylserine syntase (n-C16:0) (rxn09208), EC 2.7.8.8
   L-Serine + CDP-1,2-dihexadecanoylglycerol -> CMP + H+ + phosphatidylserine dihexadecanoyl  (cytosol)

35. Phosphatidylserine decarboxylase (n-C16:0) (rxn09200), EC 4.1.1.65
   2 H+ + phosphatidylserine dihexadecanoyl <-> CO2 + phosphatidylethanolamine dihexadecanoyl  (cytosol)

36. CDP-diacylglycerol synthetase (n-C16:1) (rxn08310), EC 2.7.7.41
   CTP + 1,2-dihexadec-9-enoyl-sn-glycerol 3-phosphate <-> PPi + CDP-1,2-dihexadec-9-enoylglycerol  (cytosol)

37. Phosphatidylserine syntase (n-C16:1) (rxn09209), EC 2.7.8.8
   L-Serine + CDP-1,2-dihexadec-9-enoylglycerol -> CMP + H+ + phosphatidylserine dihexadec-9-enoyl  (cytosol)

38. Phosphatidylserine decarboxylase (n-C16:1) (rxn09201), EC 4.1.1.65
   2 H+ + phosphatidylserine dihexadec-9-enoyl <-> CO2 + phosphatidylethanolamine dihexadec-9enoyl  (cytosol)

39. CDP-diacylglycerol synthetase (n-C18:0) (rxn08311), EC 2.7.7.41
   CTP + 1,2-dioctadecanoyl-sn-glycerol 3-phosphate <-> PPi + CDP-1,2-dioctadecanoylglycerol  (cytosol)

40. Phosphatidylserine syntase (n-C18:0) (rxn09210), EC 2.7.8.8
   L-Serine + CDP-1,2-dioctadecanoylglycerol -> CMP + H+ + phosphatidylserine dioctadecanoyl  (cytosol)

41. Phosphatidylserine decarboxylase (n-C18:0) (rxn09202), EC 4.1.1.65
   2 H+ + phosphatidylserine dioctadecanoyl <-> CO2 + phosphatidylethanolamine dioctadecanoyl  (cytosol)

42. CDP-diacylglycerol synthetase (n-C18:1) (rxn08312), EC 2.7.7.41
   CTP + 1,2-dioctadec-11-enoyl-sn-glycerol 3-phosphate <-> PPi + CDP-1,2-dioctadec-11-enoylglycerol  (cytosol)

43. Phosphatidylserine syntase (n-C18:1) (rxn09211), EC 2.7.8.8
   L-Serine + CDP-1,2-dioctadec-11-enoylglycerol -> CMP + H+ + phosphatidylserine dioctadec-11-enoyl  (cytosol)

44. Phosphatidylserine decarboxylase (n-C18:1) (rxn09203), EC 4.1.1.65
   2 H+ + phosphatidylserine dioctadec-11-enoyl <-> CO2 + phosphatidylethanolamine dioctadec-11-enoyl  (cytosol)

45. ribonucleoside-triphosphate reductase (CTP) (flavodoxin) (rxn09237)
   CTP + flavodoxin (reduced) <-> H2O + dCTP + flavodoxin (oxidized)  (cytosol)

46. flavodoxin reductase (NADPH) (rxn08519), EC 1.18.1.2
   NADPH + H+ + flavodoxin (oxidized) <-> NADP + flavodoxin (reduced)  (cytosol)

47. ribonucleoside-triphosphate reductase (ATP) (flavodoxin) (rxn09235)
   ATP + flavodoxin (reduced) <-> H2O + dATP + flavodoxin (oxidized)  (cytosol)

48. phosphopantothenate-cysteine ligase (rxn10003), EC 6.3.2.5
   CTP + L-Cysteine + 4-phosphopantothenate -> Phosphate + H+ + CDP + (R)-4'-Phosphopantothenoyl-L-cysteine  (cytosol)

49. isoheptadecanoyl-phosphatidate cytidylyltransferase (rxn10220), EC 2.7.7.41
   CTP + 1,2-diisoheptadecanoyl-sn-glycerol 3-phosphate <-> PPi + CDP-1,2-diisoheptadecanoylglycerol  (cytosol)

50. isoheptadecanoyl-CDPdiacylglycerol-serine O-phosphatidyltransferase (rxn10226), EC 2.7.8.8
   L-Serine + CDP-1,2-diisoheptadecanoylglycerol -> CMP + H+ + Diisoheptadecanoylphosphatidylserine  (cytosol)

51. anteisoheptadecanoyl-phosphatidate cytidylyltransferase (rxn10221), EC 2.7.7.41
   CTP + 1,2-dianteisoheptadecanoyl-sn-glycerol 3-phosphate <-> PPi + CDP-1,2-dianteisoheptadecanoylglycerol  (cytosol)

52. anteisoheptadecanoyl-CDPdiacylglycerol-serine O-phosphatidyltransferase (rxn10227), EC 2.7.8.8
   L-Serine + CDP-1,2-dianteisoheptadecanoylglycerol -> CMP + H+ + Dianteisoheptadecanoylphosphatidylserine  (cytosol)

53. isotetradecanoyl-phosphatidate cytidylyltransferase (rxn10222), EC 2.7.7.41
   CTP + 1,2-diisotetradecanoyl-sn-glycerol 3-phosphate <-> PPi + CDP-1,2-diisotetradecanoylglycerol  (cytosol)

54. isotetradecanoyl-CDPdiacylglycerol-serine O-phosphatidyltransferase (rxn10228), EC 2.7.8.8
   L-Serine + CDP-1,2-diisotetradecanoylglycerol -> CMP + H+ + Diisotetradecanoylphosphatidylserine  (cytosol)

55. isopentadecanoyl-phosphatidate cytidylyltransferase (rxn10223), EC 2.7.7.41
   CTP + 1,2-diisopentadecanoyl-sn-glycerol 3-phosphate <-> PPi + CDP-1,2-diisopentadecanoylglycerol  (cytosol)

56. isopentadecanoyl-CDPdiacylglycerol-serine O-phosphatidyltransferase (rxn10229), EC 2.7.8.8
   L-Serine + CDP-1,2-diisopentadecanoylglycerol -> CMP + H+ + Diisopentadecanoylphosphatidylserine  (cytosol)

57. anteisopentadecanoyl-phosphatidate cytidylyltransferase (rxn10224), EC 2.7.7.41
   CTP + 1,2-dianteisopentadecanoyl-sn-glycerol 3-phosphate <-> PPi + CDP-1,2-dianteisopentadecanoylglycerol  (cytosol)

58. anteisopentadecanoyl-CDPdiacylglycerol-serine O-phosphatidyltransferase (rxn10230), EC 2.7.8.8
   L-Serine + CDP-1,2-dianteisopentadecanoylglycerol -> CMP + H+ + Dianteisopentadecanoylphosphatidylserine  (cytosol)

59. isohexadecanoyl-phosphatidate cytidylyltransferase (rxn10225), EC 2.7.7.41
   CTP + 1,2-diisohexadecanoyl-sn-glycerol 3-phosphate <-> PPi + CDP-1,2-diisohexadecanoylglycerol  (cytosol)

60. isohexadecanoyl-CDPdiacylglycerol-serine O-phosphatidyltransferase (rxn10231), EC 2.7.8.8
   L-Serine + CDP-1,2-diisohexadecanoylglycerol -> CMP + H+ + Diisohexadecanoylphosphatidylserine  (cytosol)

61. UTP:D-fructose-6-phosphate 1-phosphotransferase (rxn00556), EC 2.7.1.11
   UTP + D-fructose-6-phosphate -> UDP + D-fructose-1,6-bisphosphate  (cytosol)

62. ITP:D-fructose-6-phosphate 1-phosphotransferase (rxn00557), EC 2.7.1.11
   ITP + D-fructose-6-phosphate -> IDP + D-fructose-1,6-bisphosphate  (cytosol)

63. adentylate kinase (ITP) (rxn08067), EC 2.7.4.3
   AMP + ITP <-> ADP + IDP  (cytosol)

64. ADP:D-fructose-6-phosphate 1-phosphotransferase (rxn04043), EC 2.7.1.146
   ADP + D-fructose-6-phosphate -> AMP + D-fructose-1,6-bisphosphate  (cytosol)

65. trans-1,2-dihydrobenzene-1,2-diol:NADP+ oxidoreductase (rxn00585), EC 1.3.1.20
   NADP + trans-1,2-Dihydrobenzene-1,2-diol -> NADPH + H+ + Catechol  (cytosol)

66. Glycerophosphodiester glycerophosphohydrolase (rxn00622), EC 3.1.4.46
   H2O + Glycerophosphodiester -> Alcohol + Glycerol-3-phosphate  (cytosol)

67. G3POA_BS (rxn05269), EC 2.3.1.15
   Glycerol-3-phosphate + 0.1 Palmitoyl-CoA + 0.03 strcoa + 0.03 Myristoyl-CoA + 0.07 fa11coa + 0.17 fa12coa + 0.01 fa1coa + 0.2 fa3coa + 0.34 fa4coa + 0.05 fa6coa <-> CoA + 0.01 1ag3p_BS  (cytosol)

68. glycerol-3-phosphate O-acyltransferase (rxn10410), EC 2.3.1.15
   Glycerol-3-phosphate + 0.1 Palmitoyl-CoA + 0.03 strcoa + 0.03 Myristoyl-CoA + 0.07 Iso-C17:0 CoA + 0.17 Anteiso-C17:0 CoA + 0.01 Iso-C14:0 CoA + 0.2 Iso-C15:0 CoA + 0.34 Anteiso-C15:0 CoA + 0.05 Iso-C16:0 CoA <-> CoA + 0.01 1ag3p_BS  (cytosol)

69. glycerol-3-phosphate acyltransferase (C12:0) (rxn08546), EC 2.3.1.15
   Glycerol-3-phosphate + Dodecanoyl-ACP -> ACP + 1-dodecanoyl-sn-glycerol 3-phosphate  (cytosol)

70. glycerol-3-phosphate acyltransferase (C14:1) (rxn08548), EC 2.3.1.15
   Glycerol-3-phosphate + Tetradecenoyl-ACP <-> ACP + 1-tetradec-7-enoyl-sn-glycerol 3-phosphate  (cytosol)

71. glycerol-3-phosphate acyltransferase (C18:1) (rxn08552), EC 2.3.1.15
   Glycerol-3-phosphate + Octadecenoyl-ACP <-> ACP + 1-octadec-11-enoyl-sn-glycerol 3-phosphate  (cytosol)

72. glycerol-3-phosphate acyltransferase (C14:0) (rxn08547), EC 2.3.1.15
   Glycerol-3-phosphate + Myristoyl-ACP -> ACP + 1-tetradecanoyl-sn-glycerol 3-phosphate  (cytosol)

73. glycerol-3-phosphate acyltransferase (C16:0) (rxn08549), EC 2.3.1.15
   Glycerol-3-phosphate + Palmitoyl-ACP -> ACP + 1-hexadecanoyl-sn-glycerol 3-phosphate  (cytosol)

74. glycerol-3-phosphate acyltransferase (C16:1) (rxn08550), EC 2.3.1.15
   Glycerol-3-phosphate + Hexadecenoyl-ACP -> ACP + 1-hexadec-9-enoyl-sn-glycerol 3-phosphate  (cytosol)

75. glycerol-3-phosphate acyltransferase (C18:0) (rxn08551), EC 2.3.1.15
   Glycerol-3-phosphate + Octadecanoyl-ACP -> ACP + 1-octadecanoyl-sn-glycerol 3-phosphate  (cytosol)

76. palmitoyl-glycerol-3-phosphate O-acyltransferase (rxn10202), EC 2.3.1.15
   Glycerol-3-phosphate + Palmitoyl-CoA -> CoA + 1-hexadecanoyl-sn-glycerol 3-phosphate  (cytosol)

77. myristoyl-glycerol-3-phosphate O-acyltransferase (rxn10203), EC 2.3.1.15
   Glycerol-3-phosphate + Myristoyl-CoA -> CoA + 1-tetradecanoyl-sn-glycerol 3-phosphate  (cytosol)

78. isoheptadecanoyl-glycerol-3-phosphate O-acyltransferase (rxn10205), EC 2.3.1.15
   Glycerol-3-phosphate + fa11coa -> CoA + 1-isoheptadecanoyl-sn-glycerol 3-phosphate  (cytosol)

79. anteisoheptadecanoyl-glycerol-3-phosphate O-acyltransferase (rxn10206), EC 2.3.1.15
   Glycerol-3-phosphate + fa12coa -> CoA + 1-anteisoheptadecanoyl-sn-glycerol 3-phosphate  (cytosol)

80. isotetradecanoyl-glycerol-3-phosphate O-acyltransferase (rxn10207), EC 2.3.1.15
   Glycerol-3-phosphate + fa1coa -> CoA + 1-isotetradecanoyl-sn-glycerol 3-phosphate  (cytosol)

81. isopentadecanoyl-glycerol-3-phosphate O-acyltransferase (rxn10208), EC 2.3.1.15
   Glycerol-3-phosphate + fa3coa -> CoA + 1-isopentadecanoyl-sn-glycerol 3-phosphate  (cytosol)

82. anteisopentadecanoyl-glycerol-3-phosphate O-acyltransferase (rxn10209), EC 2.3.1.15
   Glycerol-3-phosphate + fa4coa -> CoA + 1-anteisopentadecanoyl-sn-glycerol 3-phosphate  (cytosol)

83. isohexadecanoyl-glycerol-3-phosphate O-acyltransferase (rxn10210), EC 2.3.1.15
   Glycerol-3-phosphate + fa6coa -> CoA + 1-isohexadecanoyl-sn-glycerol 3-phosphate  (cytosol)

84. Glycerone phosphate phosphohydrolase (alkaline optimum) (rxn00743), EC 3.1.3.1
   H2O + Glycerone-phosphate -> Phosphate + H+ + Glycerone  (cytosol)

85. Dethiobiotin:sulfur sulfurtransferase (rxn00796), EC 2.8.1.6
   2 S + Dethiobiotin -> BIOT + H2S  (cytosol)

86. Biotin:apo-[acetyl-CoA:carbondioxide ligase (ADP-forming)] ligase (rxn06726), EC 6.3.4.15
   ATP + H+ + BIOT + Apo-[acetyl-CoA carboxylase] -> PPi + AMP + Holo-[acetyl-CoA carboxylase]  (cytosol)

87. sn-Glycero-3-phospho-1-inositol glycerophosphohydrolase (rxn00889), EC 3.1.4.44, 3.1.4.46
   H2O + sn-glycero-3-Phospho-1-inositol -> Glycerol-3-phosphate + L-Inositol  (cytosol)

88. S-(5-deoxy-D-ribos-5-yl)-L-homocysteine homocysteine-lyase (rxn00955), EC 4.4.1.21
   H2O + S-Ribosylhomocysteine -> D-Ribose + Homocysteine  (cytosol)

89. citrate hydro-lyase (rxn00973), EC 4.2.1.3
   Citrate <-> Isocitrate  (cytosol)

90. ATP:cellobiose 6-phosphotransferase (rxn01049), EC 2.7.1.85
   ATP + CELB -> ADP + cellobiose 6-phoshate  (cytosol)

91. 6-Phospho-beta-D-glucosyl-(1,4)-D-gluxose glucohydrolase (rxn00608), EC 3.2.1.86
   H2O + cellobiose 6-phoshate -> D-Glucose + D-glucose-6-phosphate  (cytosol)

92. xylose isomerase (rxn00223), EC 5.3.1.5
   D-Glucose <-> D-Fructose  (cytosol)

93. ATP:D-fructose 6-phosphotransferase (rxn00547), EC 2.7.1.1, 2.7.1.4
   ATP + D-Fructose -> ADP + D-fructose-6-phosphate  (cytosol)

94. Amylomaltase (maltohexaose) (rxn08129), EC 2.4.1.25
   Maltose + Maltohexaose <-> D-Glucose + Maltoheptaose  (cytosol)

95. D-glucose O-acetyltransferase (rxn08607), EC 2.3.1.79
   Acetyl-CoA + D-Glucose -> CoA + 6-Acetyl-D-glucose  (cytosol)

96. Glucokinase (rxn09502), EC 2.7.1.2
   ATP + D-Glucose -> ADP + beta-D-Glucose 6-phosphate  (cytosol)

97. beta-glucosidase (methyl-alpha-D-glucoside) (rxn09978), EC 3.2.1.21
   H2O + alpha-Methyl-D-glucoside <-> D-Glucose + Methanol  (cytosol)

98. beta-glucosidase (rxn09979), EC 3.2.1.21
   H2O + beta-Methylglucoside <-> D-Glucose + Methanol  (cytosol)

99. Protein-L-glutamate-O4-methyl-ester acylhydrolase (rxn06196), EC 3.1.1.61
   H2O + Protein glutamate methyl ester <-> H+ + Methanol + Protein glutamate  (cytosol)

100. S-Adenosyl-L-methionine:protein-L-glutamate O-methyltransferase (rxn06195), EC 2.1.1.80
   S-Adenosyl-L-methionine + Protein glutamate -> S-Adenosyl-homocysteine + Protein glutamate methyl ester  (cytosol)

101. Acetyl-CoA:maltose O-acetyltransferase (rxn01133), EC 2.3.1.79
   Acetyl-CoA + Maltose -> CoA + Acetyl-maltose  (cytosol)

102. Lactose 6-phosphate galactohydrolase (rxn01228), EC 3.2.1.23
   H2O + Lactose-6-phosphate -> Phosphate + H+ + LACT  (cytosol)

103. Lactose galactohydrolase (rxn00816), EC 3.2.1.108, 3.2.1.23
   H2O + LACT -> D-Glucose + Galactose  (cytosol)

104. aldose-1-epimerase (rxn08582), EC 5.1.3.3
   beta D-Galactose <-> Galactose  (cytosol)

105. butanoate:NAD+ delta2-oxidoreductase (rxn01237), EC 1.3.1.31
   NADH + H+ + 2-Butenoate -> NAD + Butyrate  (cytosol)

106. N-Acyl-O-acetylneuraminate O-acetylesterase (rxn01321), EC 3.1.1.53
   H2O + N-Acetyl-O-acetylneuraminate -> Acetate + H+ + Neu5Ac  (cytosol)

107. UTP:Sedoheptulose 7-phosphate 1-phosphotransferase (rxn01347), EC 2.7.1.11
   UTP + Sedoheptulose7-phosphate -> UDP + Sedoheptulose 1,7-bisphosphate  (cytosol)

108. ITP:Sedoheptulose 7-phosphate 1-phosphotransferase (rxn01348), EC 2.7.1.11
   ITP + Sedoheptulose7-phosphate -> IDP + Sedoheptulose 1,7-bisphosphate  (cytosol)

109. Acetyl-CoA:kanamycin-B N6'-acetyltransferase (rxn01379), EC 2.3.1.82
   Acetyl-CoA + Bekanamycin -> CoA + H+ + N6'-Acetylkanamycin-B  (cytosol)

110. 2-Oxoadipate:lipoamde 2-oxidoreductase(decarboxylating and (rxn01424), EC 1.2.4.2
   H+ + Lipoamide + 2-Oxoadipate -> CO2 + S-Glutaryldihydrolipoamide  (cytosol)

111. 3-Hydroxy-2-methylpropanoate:NAD+ oxidoreductase (rxn01480), EC 1.1.1.31, 1.1.1.35
   NADH + H+ + 3-Oxo-2-methylpropanoate -> NAD + 3-Hydroxyisobutyrate  (cytosol)

112. Purine nucleoside:orthophosphate ribosyltransferase (rxn01684), EC 2.4.2.1
   Phosphate + H+ + Nebularine <-> Purine + Ribose 1-phosphate  (cytosol)

113. Allantoin amidohydrolase (rxn01748), EC 3.5.2.5
   H2O + Allantoin -> H+ + Allantoate  (cytosol)

114. Cyclopentanol:NAD+ oxidoreductase (rxn01855), EC 1.1.1.163
   NADH + H+ + Cyclopentanone -> NAD + Cyclopentanol  (cytosol)

115. D-O-Phosphoserine phosphohydrolase (rxn02046), EC 3.1.3.3
   H2O + D-O-Phosphoserine -> Phosphate + H+ + D-Serine  (cytosol)

116. dTDPglucose 4-epimerase (rxn02138), EC 5.1.3.2
   dTDPglucose <-> dTDP-galactose  (cytosol)

117. 2-Acetolactate methylmutase (rxn02187), EC 5.4.99.3, 1.1.1.86
   2-Oxo-3-hydroxyisovalerate -> ALCTT  (cytosol)

118. Acetyl-CoA:chloramphenicol O3-acetyltransferase (rxn02199), EC 2.3.1.28
   Acetyl-CoA + Chloramphenicol -> CoA + Chloramphenicol 3-acetate  (cytosol)

119. (2R,3S)-2,3-dimethylmalate hydro-lyase (dimethylmaleate-forming) (rxn02203), EC 4.2.1.85
   (2R,3S)-2,3-Dimethylmalate <-> H2O + Dimethylmaleic acid  (cytosol)

120. 2,5-Dihydroxypyridine:oxygen 5,6-oxidoreductase (rxn02293), EC 1.13.11.9
   H2O + O2 + 2,5-Dihydroxypyridine -> Formate + 2 H+ + Maleamate  (cytosol)

121. Formyl-L-methionyl peptide amidohydrolase (rxn06947), EC 3.5.1.88
   H2O + Formyl-L-methionyl peptide <-> Formate + H+ + Methionyl peptide  (cytosol)

122. 1-Palmitoylglycerol-3-phosphate:NADP+ oxidoreductase (rxn02410), EC 1.1.1.101
   NADPH + H+ + Palmitoylglycerone phosphate -> NADP + 1-Palmitoylglycerol 3-phosphate  (cytosol)

123. Galactosylglycerol galactohydrolase (rxn02581), EC 3.2.1.23
   H2O + Galactosylglycerol -> Glycerol + Galactose  (cytosol)

124. (S,S)-Butane-2,3-diol:NAD+ oxidoreductase (rxn02632), EC 1.1.1.76
   NAD + (S,S)-2,3-Butanediol <-> NADH + H+ + (S)-Acetoin  (cytosol)

125. Digalactosylceramide galactohydrolase (rxn02822), EC 3.2.1.22
   H2O + Digalactosylceramide -> Galactose + Cerebroside  (cytosol)

126. N-Acetylmuramoyl-Ala amidohydrolase (rxn02875), EC 3.5.1.28
   H2O + N-Acetylmuramoyl-Ala <-> L-Alanine + N-Acetyl-D-muramoate  (cytosol)

127. N-Acetylmuramoyl-Ala amidohydrolase (rxn14346), EC 3.5.1.28
   H2O + N-Acetylmuramoyl-Ala <-> L-Alanine + N-Acetylmuramate  (cytosol)

128. Trihexosylceramide N-acetylhexosaminohydrolase (rxn02922), EC 3.2.1.52
   H2O + Globoside -> N-Acetyl-D-chondrosamine + Trihexosylceramide  (cytosol)

129. (S)-4-Amino-5-oxopentanoate:NADP+ 5-oxidoreductase (rxn02990), EC 1.2.1.41
   NADP + Phosphate + L-Glutamate1-semialdehyde <-> NADPH + L-Glutamyl 1-phosphate  (cytosol)

130. Androstan-3alpha,17beta-diol:NAD+ oxidoreductase (rxn03008), EC 1.1.1.53
   NADH + H+ + Androstanolone -> NAD + Androstan-3alpha,17beta-diol  (cytosol)

131. dTDP-6-deoxy-L-mannose:NADP+ 4-oxidoreductase (rxn03269), EC 1.1.1.133
   NADPH + H+ + GDP-4-oxo-L-rhamnose -> NADP + GDP-L-rhamnose  (cytosol)

132. rxn03282, EC 1.1.1.1
   NAD + 5beta-Cholestane-3alpha,7alpha,26-triol <-> NADH + H+ + 3alpha,7alpha-Dihydroxy-5beta-cholestan-26-al  (cytosol)

133. Selenocystathionine Lysteine-lyase (deaminating) (rxn03374), EC 4.4.1.1
   H2O + Selenocystathionine <-> NH3 + 2-Oxobutyrate + Selenocysteine  (cytosol)

134. Bilirubin beta-diglucuronide glucuronosohydrolase (rxn03387), EC 3.2.1.31
   2 H2O + 4 H+ + Bilirubin-bisglucuronoside -> 2 Glucuronate + D-Urobilinogen  (cytosol)

135. Bilirubin beta-diglucuronide glucuronosohydrolase (rxn11641), EC 1.-.-.-, 3.2.1.31
   2 H2O + 6 H+ + Bilirubin-bisglucuronoside + Donor <-> 2 Glucuronate + D-Urobilinogen + Oxidized donor  (cytosol)

136. Undecaprenyl-diphospho-N-acetylmuramoyl-(N-acetylglucosamine)- (rxn03406), EC 6.3.1.2
   ATP + NH3 + Undecaprenyl-diphospho-N-acetylmuramoyl-(N-acetylglucosamine)-L-alanyl-D-glutamyl-L-lysyl-D-alanyl-D-alanine -> ADP + Phosphate + H+ + Undecaprenyl-diphospho-N-acetylmuramoyl-(N-acetylglucosamine)-L-alanyl-D-glutaminyl-L-lysyl-D-alanyl-D-alanine  (cytosol)

137. Undecaprenyl-diphospho-N-acetylmuramoyl-(N-acetylglucosamine)- (rxn03409), EC 6.3.1.2
   ATP + NH3 + Undecaprenyl-diphospho-N-acetylmuramoyl--N-acetylglucosamine-L-ala-D-glu-meso-2-6-diaminopimeloyl-D-ala-D-ala -> ADP + Phosphate + H+ + Undecaprenyl-diphospho-N-acetylmuramoyl-(N-acetylglucosamine)-L-alanyl-D-glutaminyl-meso-2,6-diaminopimeloyl-D-alanyl-D-alanine  (cytosol)

138. Gal-beta1->3GalNAc-beta1->4Gal-beta1->4Glc-beta1->1'Cer (rxn03462), EC 3.2.1.23
   H2O + GA1 -> Galactose + GA2  (cytosol)

139. beta-D-Galactosyl-1,4-beta-D-glucosylceramide (rxn02495), EC 3.2.1.52
   H2O + GA2 -> N-Acetyl-D-chondrosamine + LacCer  (cytosol)

140. Acylneuraminyl hydrolase (rxn03465), EC 3.2.1.18
   H2O + GQ1 -> Neu5Ac + GT1b  (cytosol)

141. rxn03467, EC 3.2.1.18
   H2O + GT1b -> Neu5Ac + GD1b  (cytosol)

142. rxn03548, EC 1.1.1.1
   trans-3-Chloro-2-propene-1-ol -> 2 H+ + 3-Chloroallyl aldehyde  (cytosol)

143. rxn03549, EC 1.1.1.1
   cis-3-Chloro-2-propene-1-ol -> 2 H+ + 3-Chloroallyl aldehyde  (cytosol)

144. trans-hexaprenyltranstransferase (rxn03891), EC 2.5.1.30
   Isopentenyldiphosphate + all-trans-Hexaprenyl diphosphate -> PPi + all-trans-Heptaprenyl diphosphate  (cytosol)

145. ATP:5-dehydro-2-deoxy-D-gluconate 6-phosphotransferase (rxn03932), EC 2.7.1.92
   ATP + DKH <-> ADP + DKHP  (cytosol)

146. rxn04866, EC 1.1.1.271
   NADPH + H+ + GDP-4-keto-6-L-deoxygalactose -> NADP + GDP-L-fucose  (cytosol)

147. GDP-L-fucose:beta-D-galactosyl-R 2-fucosyltransferase (rxn06581), EC 2.4.1.69
   GDP-L-fucose + beta-D-Galactosyl-R <-> GDP + alpha-L-Fucosyl-1,2-beta-D-galactosyl-R  (cytosol)

148. L-iditol:NAD+ 2-oxidoreductase (rxn04943), EC 1.1.1.14
   NADH + H+ + L-Sorbose -> NAD + L-Iditol  (cytosol)

149. di-trans,poly-cis-decaprenyl-diphosphate:isopentenyl-diphosphate (rxn05030), EC 2.5.1.31
   Isopentenyldiphosphate + all trans Decaprenyl diphosphate -> PPi + Bactoprenyl diphosphate  (cytosol)

150. murein polymerizing transglycosylase 2 (three linked units) (rxn08958)
   Undecaprenyl-diphospho-N-acetylmuramoyl--N-acetylglucosamine-L-ala-D-glu-meso-2-6-diaminopimeloyl-D-ala-D-ala + two linked disacharide pentapeptide murein units (uncrosslinked, middle of chain) <-> Bactoprenyl diphosphate + three linked disacharide pentapeptide murein units (uncrosslinked, middle of chain)  (cytosol)

151. murein crosslinking transpeptidase 1A:(A2pm->D-ala) (periplasm) (rxn08889)
   three linked disacharide pentapeptide murein units (uncrosslinked, middle of chain) <-> 2 D-Alanine + three disacharide linked murein units (pentapeptide crosslinked tetrapeptide (A2pm->D-ala) tetrapeptide corsslinked tetrapeptide (A2pm->D-ala)) (middle of chain)  (cytosol)

152. murein D,D-carboxypeptidase (murein5px4p) (periplasm) (rxn08890), EC 3.4.16.4
   H2O + two disacharide linked murein units, pentapeptide crosslinked tetrapeptide (A2pm->D-ala) (middle of chain) <-> D-Alanine + two disacharide linked murein units, tetrapeptide corsslinked tetrapeptide (A2pm->D-ala) (middle of chain)  (cytosol)

153. murein D,D-carboxypeptidase (murein5px4px4p) (periplasm) (rxn08891), EC 3.4.16.4
   H2O + three disacharide linked murein units (pentapeptide crosslinked tetrapeptide (A2pm->D-ala) tetrapeptide corsslinked tetrapeptide (A2pm->D-ala)) (middle of chain) <-> D-Alanine + three disacharide linked murein units (tetrapeptide crosslinked tetrapeptide (A2pm->D-ala) & tetrapeptide corsslinked tetrapeptide (A2pm->D-ala)) (middle of chain)  (cytosol)

154. murein D,D-carboxypeptidase (murein5p5p) (periplasm) (rxn08892), EC 3.4.16.4
   H2O + two linked disacharide pentapeptide murein units (uncrosslinked, middle of chain) <-> D-Alanine + two linked disacharide pentapeptide and tetrapeptide murein units (uncrosslinked, middle of chain)  (cytosol)

155. murein D,D-carboxypeptidase (murein5p4p) (periplasm) (rxn08893), EC 3.4.16.4
   H2O + two linked disacharide pentapeptide and tetrapeptide murein units (uncrosslinked, middle of chain) <-> D-Alanine + two linked disacharide tetrapeptide murein units (uncrosslinked, middle of chain)  (cytosol)

156. murein D,D-carboxypeptidase (murein5p3p) (periplasm) (rxn08894), EC 3.4.16.4
   H2O + two linked disacharide pentapeptide and tripeptide murein units (uncrosslinked, middle of chain) <-> D-Alanine + two linked disacharide tetrapeptide and tripeptide murein units (uncrosslinked, middle of chain)  (cytosol)

157. murein L,D-carboxypeptidase (murein4p3p) (periplasm) (rxn08929), EC 3.4.17.13
   H2O + two linked disacharide tetrapeptide and tripeptide murein units (uncrosslinked, middle of chain) <-> D-Alanine + two linked disacharide tripeptide murein units (uncrosslinked, middle of chain)  (cytosol)

158. D-alanine-poly(phosphoribitol) ligase (rxn10191), EC 6.1.1.13
   45 ATP + 45 D-Alanine + Prenol-45n teichoic acid -> 45 PPi + 45 AMP + Prenol-45n teichoic acid-alanine substituted  (cytosol)

159. Teichoic acid (D-alanine substituted) export (rxn10196), EC 3.6.3.40
   Prenol-45n teichoic acid-alanine substituted + Peptidoglycan polymer (n-1 subunits) -> Undecaprenylphosphate + glycerol teichoic acid (n=45), linked, D-ala substituted  (cytosol)

160. UDPMurAc(oyl-L-Ala-D-gamma-Glu-L-Lys-D-Ala-D-Ala):undecaprenyl- (rxn03902), EC 2.7.8.13
   Undecaprenylphosphate + UDP-N-acetylmuramoyl-L-alanyl-D-glutamyl-L-lysyl-D-alanyl-D-alanine <-> UMP + N-acetylmuramoyl-L-alanyl-D-glutamyl-L-lysyl-D-alanyl-D-alanine-diphosphoundecaprenol  (cytosol)

161. murein D,D-endopeptidase (murein5px4p) (periplasm) (rxn08897)
   H2O + two disacharide linked murein units, pentapeptide crosslinked tetrapeptide (A2pm->D-ala) (middle of chain) <-> two linked disacharide pentapeptide and tetrapeptide murein units (uncrosslinked, middle of chain)  (cytosol)

162. 5'-ribonucleotide phosphohydrolase (rxn05050), EC 3.1.3.5
   H2O + 5'-Ribonucleotide -> Phosphate + H+ + Ribonucleoside  (cytosol)

163. FACOAL140(ISO) (rxn05247), EC 6.2.1.3
   ATP + CoA + H+ + fa1 -> PPi + AMP + fa1coa  (cytosol)

164. FACOAL150(anteiso) (rxn05248), EC 6.2.1.3
   ATP + CoA + H+ + fa4 -> PPi + AMP + fa4coa  (cytosol)

165. FACOAL150(ISO) (rxn05249), EC 6.2.1.3
   ATP + CoA + H+ + fa3 -> PPi + AMP + fa3coa  (cytosol)

166. FACOAL160(ISO) (rxn05250), EC 6.2.1.3
   ATP + CoA + H+ + fa6 -> PPi + AMP + fa6coa  (cytosol)

167. FACOAL170(anteiso) (rxn05251), EC 6.2.1.3
   ATP + CoA + H+ + fa12 -> PPi + AMP + fa12coa  (cytosol)